# Glyma.14G217700 targets

Organism: Glycine max
Source: PlantRegMap
Method: promoter motif matches that lie in conserved elements or pass the FunTFBS conservation filter

Targets with a functional binding site (FunTFBS) (28):
Glyma.03G168600, Glyma.16G042300, Glyma.03G224800, Glyma.08G053500, Glyma.15G146800, Glyma.08G218700, Glyma.10G263600, Glyma.07G060500, Glyma.05G017600, Glyma.12G189000, Glyma.02G007300, Glyma.08G123600, Glyma.11G050500, Glyma.15G007300, Glyma.05G016000, Glyma.06G254300, Glyma.05G018300, Glyma.13G094400, Glyma.07G023000, Glyma.10G110200, Glyma.12G129900, Glyma.11G134900, Glyma.13G313000, Glyma.19G221900, Glyma.17G082400,
Glyma.10G138500, Glyma.07G023100, Glyma.08G218800

Targets with a motif in a conserved element (117):
Glyma.01G084900, Glyma.02G022800, Glyma.02G061000, Glyma.02G138000, Glyma.02G142400, Glyma.02G157500, Glyma.02G165900, Glyma.02G194300, Glyma.02G205700, Glyma.02G211900, Glyma.02G213200, Glyma.02G213300, Glyma.02G245200, Glyma.02G251000, Glyma.02G267500, Glyma.02G276100, Glyma.03G062000, Glyma.03G105800, Glyma.03G195800, Glyma.03G247400, Glyma.04G033300, Glyma.04G052600, Glyma.04G085200, Glyma.04G207700, Glyma.04G217400,
Glyma.04G228400, Glyma.05G015900, Glyma.05G059500, Glyma.05G105900, Glyma.05G127100, Glyma.06G033300, Glyma.06G042300, Glyma.06G049600, Glyma.06G053000, Glyma.06G065900, Glyma.06G086800, Glyma.06G136500, Glyma.06G285600, Glyma.07G016700, Glyma.07G025000, Glyma.07G031700, Glyma.07G052100, Glyma.07G093500, Glyma.07G123700, Glyma.07G151600, Glyma.07G207300, Glyma.08G127700, Glyma.08G355700, Glyma.09G013100, Glyma.09G044800,
Glyma.09G047200, Glyma.09G072200, Glyma.09G088800, Glyma.09G092900, Glyma.09G094100, Glyma.09G153400, Glyma.09G194600, Glyma.09G285600, Glyma.10G029200, Glyma.10G067700, Glyma.10G080600, Glyma.10G130100, Glyma.10G189900, Glyma.10G221000, Glyma.11G008100, Glyma.11G053600, Glyma.11G068800, Glyma.11G185700, Glyma.11G244900, Glyma.12G003600, Glyma.12G017700, Glyma.12G112700, Glyma.12G188600, Glyma.12G232800, Glyma.13G073800,
Glyma.13G111500, Glyma.13G150600, Glyma.13G223700, Glyma.13G236500, Glyma.13G334400, Glyma.13G349500, Glyma.14G039800, Glyma.14G050000, Glyma.14G165200, Glyma.14G202800, Glyma.14G215300, Glyma.14G217600, Glyma.14G218400, Glyma.15G024500, Glyma.15G088300, Glyma.15G113100, Glyma.15G154700, Glyma.15G154800, Glyma.15G211000, Glyma.15G225400, Glyma.16G109500, Glyma.16G138700, Glyma.16G143500, Glyma.16G152700, Glyma.17G079200,
Glyma.17G096000, Glyma.17G211300, Glyma.17G213100, Glyma.17G256400, Glyma.18G048400, Glyma.18G141400, Glyma.18G202900, Glyma.18G238200, Glyma.19G110200, Glyma.19G121900, Glyma.20G048000, Glyma.20G104800, Glyma.20G145500, Glyma.20G152000, Glyma.20G178200, Glyma.20G201000, Glyma.U011900
